Aromatic amino acid biosynthesis in Natrialba magadii ATCC 43099

Genome GCF_000025625.1 (Euryarchaeota); 15 of 23 orthologous groups present.

- AroD, 3-dehydroquinate dehydratase (COG0710; EC 4.2.1.10): NMAG_RS13495 (WP_004214900.1, 242 aa)
- AroE, Shikimate 5-dehydrogenase (COG0169; EC 1.1.1.25): NMAG_RS13415 (WP_004214919.1, 278 aa)
- AroK2, Archaeal shikimate kinase (COG1685; EC 2.7.1.71): NMAG_RS16425 (WP_004267862.1, 309 aa)
- AroA, 5-enolpyruvylshikimate-3-phosphate synthase (COG0128; EC 2.5.1.19): NMAG_RS11455 (WP_004215477.1, 432 aa)
- AroC, Chorismate synthase (COG0082; EC 4.2.3.5): NMAG_RS11445 (WP_004215480.1, 383 aa)
- PheA, Chorismate mutase (COG1605; EC 5.4.99.5): NMAG_RS16430 (WP_004267861.1, 108 aa)
- PheA2, Prephenate dehydratase (COG0077; EC 4.2.1.51): NMAG_RS08185 (WP_004215681.1, 272 aa)
- TyrA, Prephenate dehydrogenase (COG0287; EC 1.3.1.12): NMAG_RS11470 (WP_004215474.1, 287 aa)
- TrpE, Anthranilate/para-aminobenzoate synthases component I (COG0147): NMAG_RS00330 (WP_004267054.1, 590 aa), NMAG_RS13425 (WP_004214917.1, 593 aa)
- PabA, Anthranilate/para-aminobenzoate synthase component II (glutamine amidotransferase) (COG0512): NMAG_RS00325 (WP_004267053.1, 230 aa), NMAG_RS13430 (WP_004214916.1, 298 aa)
- TrpD, Anthranilate phosphoribosyltransferase glycosyltransferase domain (COG0547; EC 2.4.2.18): NMAG_RS00340 (WP_004267056.1, 346 aa), NMAG_RS13940 (WP_004267160.1, 355 aa)
- TrpF, Phosphoribosylanthranilate isomerase (COG0135; EC 5.3.1.24): NMAG_RS00335 (WP_004267055.1, 226 aa)
- TrpC, Indole-3-glycerol phosphate synthase (COG0134; EC 4.1.1.48): NMAG_RS13555 (WP_004214880.1, 289 aa)
- TrpA, Tryptophan synthase alpha chain (COG0159; EC 4.2.1.20): NMAG_RS13545 (WP_004214884.1, 296 aa)
- TrpB, Tryptophan synthase beta chain (COG0133; EC 4.2.1.20): NMAG_RS12230 (WP_004215263.1, 389 aa), NMAG_RS13550 (WP_012996734.1, 423 aa)
Not found in this genome: AroGA (COG2876), AroG1 (COG0722), AroG2 (COG3200), AroB (COG0337), AroQ (COG0757), AroK (COG0703), AroH (COG4401), TrpB2 (COG1350)
